Organism: Bdellovibrio bacteriovorus HD100, genome GCF_000196175.1 (Bdellovibrionota); 9 of 12 orthologous groups of one pathway present.

- MenF, Isochorismate synthase (COG1169; EC 5.4.4.2): BD_RS15935 (WP_157865730.1, 269 aa)
  chorismate = isochorismate
- MenD, 2-succinyl-5-enolpyruvyl-6-hydroxy-3-cyclohexene-1-carboxylate synthase (COG1165; EC 2.2.1.9): BD_RS15930 (WP_226988069.1, 523 aa)
  isochorismate + 2-oxoglutarate + H(+) = 5-enolpyruvoyl-6-hydroxy-2-succinyl-cyclohex-3-ene-1-carboxylate + CO2
- MenH, 2-succinyl-6-hydroxy-2,4-cyclohexadiene-1-carboxylate synthase (COG0596; EC 4.2.99.20): BD_RS00135 (WP_011162653.1, 294 aa), BD_RS01305 (WP_231839240.1, 333 aa), BD_RS01310 (WP_011162881.1, 258 aa), BD_RS04025 (WP_011163419.1, 337 aa), BD_RS04200 (WP_011163455.1, 233 aa), BD_RS05430 (WP_011163703.1, 269 aa), BD_RS09195 (WP_011164467.1, 287 aa), BD_RS11065 (WP_011164835.1, 246 aa), BD_RS14435 (WP_011165513.1, 805 aa), BD_RS15835 (WP_011165793.1, 271 aa), BD_RS15910 (WP_011165810.1, 315 aa), BD_RS15925 (WP_226988068.1, 256 aa), BD_RS16505 (WP_011165930.1, 444 aa)
  5-enolpyruvoyl-6-hydroxy-2-succinyl-cyclohex-3-ene-1-carboxylate = (1R,6R)-6-hydroxy-2-succinyl-cyclohexa-2,4-diene-1-carboxylate + pyruvate
- MenE/FadK, O-succinylbenzoic acid-CoA ligase (COG0318; EC 6.2.1.26): BD_RS01290 (WP_041583430.1, 499 aa), BD_RS02505 (WP_080558974.1, 387 aa), BD_RS08220 (WP_011164265.1, 554 aa), BD_RS14435 (WP_011165513.1, 805 aa)
  2-succinylbenzoate + ATP + CoA = 2-succinylbenzoyl-CoA + AMP + diphosphate
- MenB, 1,4-dihydroxy-2-naphthoyl-CoA synthase (COG0447; EC 4.1.3.36): BD_RS15975 (WP_011165822.1, 299 aa)
  2-succinylbenzoyl-CoA + H(+) = 1,4-dihydroxy-2-naphthoyl-CoA + H2O
- FadM, 1,4-dihydroxy-2-naphthoyl-CoA hydrolase (COG0824; EC 3.1.2.28): BD_RS02535 (WP_011163129.1, 142 aa), BD_RS03040 (WP_011163228.1, 177 aa), BD_RS08720 (WP_011164371.1, 140 aa), BD_RS14215 (WP_011165468.1, 134 aa)
  1,4-dihydroxy-2-naphthoyl-CoA + H2O = 1,4-dihydroxy-2-naphthoate + CoA + H(+)
- MenA, 1,4-dihydroxy-2-naphthoate polyprenyltransferase (COG1575; EC 2.5.1.74): BD_RS02495 (WP_011163121.1, 299 aa)
  an all-trans-polyprenyl diphosphate + 1,4-dihydroxy-2-naphthoate + H(+) = a 2-demethylmenaquinol + CO2 + diphosphate
- Add, 6-amino-6-deoxyfutalosine deaminase (COG1816; EC 3.5.4.40): BD_RS01565 (WP_011162931.1, 547 aa), BD_RS15895 (WP_011165806.1, 341 aa)
  6-amino-6-deoxyfutalosine + H2O + H(+) = futalosine + NH4(+)
- MtnN, Futalosine hydrolase (COG0775; EC 3.2.2.26): BD_RS03865 (WP_226988008.1, 193 aa), BD_RS05615 (WP_011163738.1, 257 aa), BD_RS12120 (WP_011165049.1, 240 aa)
  futalosine + H2O = dehypoxanthine futalosine + hypoxanthine
Not found in this genome: MenC (COG1441), MqnA (COG1427), MqnD (COG2107)

Pathway or system: Menaquinone biosynthesis.
